MapMan bin: RNA processing > RNA modification > N6-threonylcarbamoylation > KEOPS/EKC threonylcarbamoyl-AMP synthase complex > component BUD32
Species: Fragaria vesca
Database: MapMan bin assignment (PLAZA 5.0)
Identifier: 16.5.2.2.2
Parent bin: RNA processing > RNA modification > N6-threonylcarbamoylation > KEOPS/EKC threonylcarbamoyl-AMP synthase complex

Genes assigned to this bin (1):
- FvH4_2g23150
